Pyridoxal 5'-phosphate salvage in Microlunatus flavus

Class: Cofactor metabolism. Proteins placed by automatic annotation (unreviewed entries).

Sub-pathway: pyridoxal 5'-phosphate from pyridoxine 5'-phosphate
Step 1 of 1: pyridoxal 5'-phosphate synthase (EC 1.4.3.5). Genes: pdxH (SAMN05421756_11095, A0A1H9MF55)
  pyridoxine 5'-phosphate + O2 = pyridoxal 5'-phosphate + H2O2 [RHEA:15149]
  pyridoxamine 5'-phosphate + O2 + H2O = pyridoxal 5'-phosphate + H2O2 + NH4(+) [RHEA:15817]
